# alpha-Linolenic acid metabolism - Nitrosomonas eutropha
KEGG pathway net00592
Organism: Nitrosomonas eutropha (Prokaryotes > Bacteria > Betaproteobacteria > Nitrosomonas)
Projected from a reference pathway through KEGG orthologs, so not all of it need apply to this organism.
Class: Metabolism > Lipid metabolism

Reactions
- 3-Oxo-OPC8-CoA => OPC6-CoA. OPC6-CoA + Acetyl-CoA <=> CoA + 3-Oxo-OPC8-CoA (R07891, EC 2.3.1.16). Catalysed by acetyl-CoA acyltransferase: Neut_0725.
- 3-Oxo-OPC6-CoA => OPC4-CoA. OPC4-CoA + Acetyl-CoA <=> CoA + 3-Oxo-OPC6-CoA (R07895, EC 2.3.1.16). Catalysed by acetyl-CoA acyltransferase: Neut_0725.
- 3-Oxo-OPC4-CoA => (+)-7-Isojasmonic acid CoA. (+)-7-Isojasmonic acid CoA + Acetyl-CoA <=> CoA + 3-Oxo-OPC4-CoA (R07899, EC 2.3.1.16). Catalysed by acetyl-CoA acyltransferase: Neut_0725.
